# Phenylalanine, tyrosine and tryptophan biosynthesis - Psychrosphaera ytuae
KEGG pathway psym00400
Organism: Psychrosphaera ytuae (Prokaryotes > Bacteria > other Gammaproteobacteria > Psychrosphaera)
Projected from a reference pathway through KEGG orthologs, so not all of it need apply to this organism.
Class: Metabolism > Amino acid metabolism

Shikimate pathway, phosphoenolpyruvate + erythrose-4P => chorismate (module M00022, complete in this genome):
1. Phosphoenolpyruvate + D-Erythrose 4-phosphate => 2-Dehydro-3-deoxy-D-arabino-heptonate 7-phosphate. Phosphoenolpyruvate + D-Erythrose 4-phosphate + H2O <=> 2-Dehydro-3-deoxy-D-arabino-heptonate 7-phosphate + Orthophosphate (R01826, EC 2.5.1.54). Catalysed by 3-deoxy-7-phosphoheptulonate synthase: J1N51_02185.
2. 2-Dehydro-3-deoxy-D-arabino-heptonate 7-phosphate => 3-Dehydroquinate. 2-Dehydro-3-deoxy-D-arabino-heptonate 7-phosphate <=> 3-Dehydroquinate + Orthophosphate (R03083, EC 4.2.3.4). Catalysed by 3-dehydroquinate synthase: aroB (J1N51_07235).
3. 3-Dehydroquinate <=> 3-Dehydroshikimate. 3-Dehydroquinate <=> 3-Dehydroshikimate + H2O (R03084, EC 4.2.1.10). Catalysed by 3-dehydroquinate dehydratase II: aroQ (J1N51_10915).
4. 3-Dehydroshikimate <=> Shikimate. Shikimate + NADP+ <=> 3-Dehydroshikimate + NADPH + H+ (R02413, EC 1.1.1.25). Catalysed by shikimate dehydrogenase: aroE (J1N51_09615).
5. Shikimate => Shikimate 3-phosphate. ATP + Shikimate <=> ADP + Shikimate 3-phosphate (R02412, EC 2.7.1.71). Catalysed by shikimate kinase: aroK (J1N51_07240).
6. Shikimate 3-phosphate <=> 5-O-(1-Carboxyvinyl)-3-phosphoshikimate. Phosphoenolpyruvate + Shikimate 3-phosphate <=> Orthophosphate + 5-O-(1-Carboxyvinyl)-3-phosphoshikimate (R03460, EC 2.5.1.19). Catalysed by 3-phosphoshikimate 1-carboxyvinyltransferase: aroA (J1N51_01755).
7. 5-O-(1-Carboxyvinyl)-3-phosphoshikimate => Chorismate. 5-O-(1-Carboxyvinyl)-3-phosphoshikimate <=> Chorismate + Orthophosphate (R01714, EC 4.2.3.5). Catalysed by chorismate synthase: aroC (J1N51_13505).

Tryptophan biosynthesis, chorismate => tryptophan (module M00023, complete in this genome):
1. Chorismate => Anthranilate. Chorismate + Ammonia <=> Anthranilate + Pyruvate + H2O (R00985, EC 4.1.3.27). Catalysed by anthranilate synthase component I: J1N51_01575; anthranilate synthase component II: J1N51_01570. Alternatively: Chorismate + L-Glutamine <=> Anthranilate + Pyruvate + L-Glutamate (R00986, EC 4.1.3.27). Catalysed by anthranilate synthase component I: J1N51_01575; anthranilate synthase component II: J1N51_01570.
2. Anthranilate <=> N-(5-Phospho-D-ribosyl)anthranilate. N-(5-Phospho-D-ribosyl)anthranilate + Diphosphate <=> Anthranilate + 5-Phospho-alpha-D-ribose 1-diphosphate (R01073, EC 2.4.2.18). Catalysed by anthranilate phosphoribosyltransferase: trpD (J1N51_01565).
3. N-(5-Phospho-D-ribosyl)anthranilate <=> 1-(2-Carboxyphenylamino)-1-deoxy-D-ribulose 5-phosphate (R03509, EC 5.3.1.24). Catalysed by indole-3-glycerol phosphate synthase / phosphoribosylanthranilate isomerase: trpCF (J1N51_01560).
4. 1-(2-Carboxyphenylamino)-1-deoxy-D-ribulose 5-phosphate <=> Indoleglycerol phosphate. 1-(2-Carboxyphenylamino)-1-deoxy-D-ribulose 5-phosphate <=> Indoleglycerol phosphate + CO2 + H2O (R03508, EC 4.1.1.48). Catalysed by indole-3-glycerol phosphate synthase / phosphoribosylanthranilate isomerase: trpCF.
5. Indoleglycerol phosphate <=> L-Tryptophan. L-Serine + Indoleglycerol phosphate <=> L-Tryptophan + D-Glyceraldehyde 3-phosphate + H2O (R02722, EC 4.2.1.20). Catalysed by tryptophan synthase alpha chain: trpA (J1N51_01550); tryptophan synthase beta chain: trpB (J1N51_01555).

Phenylalanine biosynthesis, chorismate => phenylpyruvate => phenylalanine (module M00024, partly present):
1. Chorismate <=> Prephenate (R01715, EC 5.4.99.5). Catalysed by chorismate mutase / prephenate dehydratase: J1N51_13375; chorismate mutase / prephenate dehydrogenase: tyrA (J1N51_06355).
2. Prephenate => Phenylpyruvate. Prephenate <=> Phenylpyruvate + H2O + CO2 (R01373, EC 4.2.1.51). Catalysed by chorismate mutase / prephenate dehydratase: J1N51_13375.
3. Phenylpyruvate <=> L-Phenylalanine. L-Phenylalanine + 2-Oxoglutarate <=> Phenylpyruvate + L-Glutamate (R00694, EC 2.6.1.1, 2.6.1.9). Catalysed by aspartate aminotransferase: J1N51_13305; histidinol-phosphate aminotransferase: hisC (J1N51_00715).

Tyrosine biosynthesis, chorismate => HPP => tyrosine (module M00025, partly present):
1. Chorismate <=> Prephenate. Reaction R01715 (J1N51_13375, tyrA), as in step 1 of module M00024.
2. Prephenate <=> 3-(4-Hydroxyphenyl)pyruvate. Prephenate + NAD+ <=> 3-(4-Hydroxyphenyl)pyruvate + CO2 + NADH + H+ (R01728, EC 1.3.1.12). Catalysed by chorismate mutase / prephenate dehydrogenase: tyrA.
3. 3-(4-Hydroxyphenyl)pyruvate <=> L-Tyrosine. L-Tyrosine + 2-Oxoglutarate <=> 3-(4-Hydroxyphenyl)pyruvate + L-Glutamate (R00734, EC 2.6.1.1, 2.6.1.9). Catalysed by aspartate aminotransferase: J1N51_13305; histidinol-phosphate aminotransferase: hisC.

Further reactions:
  L-Arogenate => L-Phenylalanine. L-Arogenate <=> L-Phenylalanine + H2O + CO2 (R00691, EC 4.2.1.51). Catalysed by chorismate mutase / prephenate dehydratase: J1N51_13375.
  Indoleglycerol phosphate <=> Indole. Indoleglycerol phosphate <=> Indole + D-Glyceraldehyde 3-phosphate (R02340, EC 4.2.1.20). Catalysed by tryptophan synthase alpha chain: trpA; tryptophan synthase beta chain: trpB.
  Indole => L-Tryptophan. L-Serine + Indole <=> L-Tryptophan + H2O (R00674, EC 4.2.1.20). Catalysed by tryptophan synthase alpha chain: trpA; tryptophan synthase beta chain: trpB.
  L-Phenylalanine => L-Tyrosine. Tetrahydrobiopterin + L-Phenylalanine + Oxygen <=> Dihydrobiopterin + L-Tyrosine + H2O (R01795, EC 1.14.16.1). Catalysed by phenylalanine-4-hydroxylase: J1N51_14490.

Modules complete in this genome:
  Shikimate pathway, phosphoenolpyruvate + erythrose-4P => chorismate (M00022)
  Tryptophan biosynthesis, chorismate => tryptophan (M00023)
